Pathway: ABC transporters - Bacillus thuringiensis serovar konkukian 97-27
KEGG pathway btk02010
Organism: Bacillus thuringiensis serovar konkukian 97-27 (Prokaryotes > Bacteria > Bacilli > Bacillus)
The steps and any description are KEGG's general ones. This genome's genes are matched to them by orthology.
Class: Environmental Information Processing > Membrane transport

The ATP-binding cassette (ABC) transporters form one of the largest known protein families, and are widespread in bacteria, archaea, and eukaryotes. They couple ATP hydrolysis to active transport of a wide variety of substrates such as ions, sugars, lipids, sterols, peptides, proteins, and drugs. The structure of a prokaryotic ABC transporter usually consists of three components; typically two integral membrane proteins each having six transmembrane segments, two peripheral proteins that bind and hydrolyze ATP, and a periplasmic (or lipoprotein) substrate-binding protein. Many of the genes for the three components form operons as in fact observed in many bacterial and archaeal genomes. On the other hand, in a typical eukaryotic ABC transporter, the membrane spanning protein and the ATP-binding protein are fused, forming a multi-domain protein with the membrane-spanning domain (MSD) and the nucleotide-binding domain (NBD).

## Interactions and regulation (reference wiring, genes placed by orthology)
- Orthophosphate is linked to the complex of pstB + pstA + pstC + pstS (relation type not given).
- Orthophosphoric monoester is linked to the complex of phnC + phnE + phnD (relation type not given).
- Alkanesulfonate is linked to the complex of ssuB + ssuC + ssuA (relation type not given).
- 4-Amino-5-hydroxymethyl-2-methylpyrimidine/N-Formyl-4-amino-5-aminomethyl-2-methylpyrimidine is linked to the complex of BT9727_0636 [thiZ] + BT9727_0637 [thiX] + BT9727_0638 [thiY] (relation type not given).
- L-Aspartate/L-Glutamate/L-Glutamine is linked to the complex of glnH + glnP + glnQ (relation type not given).
- Hemine is linked to the complex of BT9727_3007 [hrtA] + BT9727_3008 [hrtB] (relation type not given).
- Bacitracin is linked to the complex of bcrA + bcrB (relation type not given).
- Spermidine/Putrescine is linked to the complex of potA + potB + potC + potD (relation type not given).
- Fe3+ is linked to the complex of BT9727_1213 [afuC]/BT9727_1571 [afuC] + afuB/iron/thiamine ABC transporter + afuA/BT9727_1572 [afuA]/BT9727_4941 [afuA] (relation type not given).
- Molybdate is linked to the complex of modB + modA (relation type not given).
- L-Cystine is linked to the complex of BT9727_0762 [tcyC] + BT9727_0761 [tcyB] + BT9727_0760 [tcyA] (relation type not given).
- Bacitracin is linked to the complex of BT9727_4557 [bceA]/BT9727_4565 [bceA] + BT9727_4556 [bceB]/BT9727_4564 [bceB] (relation type not given).
- L-Arginine/L-Lysine/L-Histidine is linked to the complex of BT9727_3898 [artP] + BT9727_3897 [artQ] + BT9727_3896 [artR] (relation type not given).
- Maltose/Maltodextrin is linked to BT9727_3757 [msmX] (relation type not given).
- Betaine/Choline/L-Proline is linked to the complex of opuAA + opuAB + opuAC (relation type not given).
- Betaine/Choline/L-Proline is linked to the complex of opuCA + opuBB (relation type not given).
- Galactose oligosaccharide/Cyclomaltodextrin/Maltodextrin is linked to the complex of BT9727_3757 [msmX] + malD + malC + BT9727_3754 [cycB] (relation type not given).
- L-Valine/L-Leucine/L-Isoleucine is linked to the complex of livF + livG + livM + livH + BT9727_1766 [livK] (relation type not given).
- Melibiose/Raffinose/Isomaltotriose is linked to BT9727_3757 [msmX] (relation type not given).
- Mannitol/D-Sorbitol is linked to BT9727_3757 [msmX] (relation type not given).
- D-Methionine is linked to the complex of BT9727_0281 [metN]/BT9727_4696 [metN] + BT9727_0282 [metI]/BT9727_4695 [metI] + ABC transporter/BT9727_4693 [metQ]/BT9727_4694 [metQ] (relation type not given).
- Sucrose/Maltose/alpha,alpha-Trehalose is linked to BT9727_3757 [msmX] (relation type not given).
- Oligopeptide is linked to the complex of oppF + oppD + oppC + oppB + oppA (relation type not given).
- Cellobiose is linked to BT9727_3757 [msmX] (relation type not given).
- alpha-1,5-L-Arabinobiose/alpha-1,5-L-Arabinotriose/alpha-1,5-L-Arabinotetraose is linked to BT9727_3757 [msmX] (relation type not given).
- Chitobiose is linked to BT9727_3757 [msmX] (relation type not given).
- Fe(III)hydroxamate is linked to the complex of fhuD + fhuB (relation type not given).
- D-Glucose/D-Mannose is linked to BT9727_3757 [msmX] (relation type not given).
- Adenosine/Inosine/Uridine is linked to the complex of BT9727_3533 [bmpA] + BT9727_3530 [nupC] + BT9727_3532 [nupA] + BT9727_3531 [nupB] (relation type not given).
- Zinc cation is linked to the complex of BT9727_4021 [znuC] + znuB + znuA/pXO1-130 like-protein (relation type not given).
- AI-2/D-Ribose/D-Xylose is linked to the complex of rbsA + rbsC + rbsB (relation type not given).
- Biotin is linked to bioY (relation type not given).
- AI-2 is linked to the complex of BT9727_2716 [lsrA] + BT9727_2714 [lsrD] + BT9727_2715 [lsrC] + BT9727_2713 [lsrB] (relation type not given).
- Biotin is linked to the complex of ABC transporter/cbiQ/BT9727_3106 [ecfT] + BT9727_0134 [ecfA1] + bioY + BT9727_0135 [ecfA2] (relation type not given).
- sn-Glycerol 3-phosphate is linked to the complex of ABC transporter + BT9727_0479 [ugpE] + BT9727_0478 [ugpA] + BT9727_0480 [ugpB] (relation type not given).

## Genes
- ssuA (BT9727_2664): alkanesulfonates-binding protein [K15553]
- ssuC (BT9727_2663): alkanesulfonates transport system permease; sulfonate ABC transporter, permease [K15554]
- ssuB (BT9727_2665): alkanesulfonates transport ATP-binding protein [K15555; EC 7.6.2.14]
- BT9727_0638: ABC transporter, substrate-binding protein [K15598]
- BT9727_0637: ABC transporter, permease [K15599]
- BT9727_0636: ABC transporter, ATP-binding protein [K15600]
- modA (BT9727_0189): molybdenum ABC transporter, periplasmic molybdate-binding protein [K02020]
- modB (BT9727_0188): molybdenum ABC transporter, permease [K02018]
- afuA (BT9727_1212): ABC transporter, solute-binding protein; possible iron uptake protein [K02012]
- BT9727_1572: ABC transporter, substrate-binding protein [K02012]
- BT9727_4941: possible ABC transporter, substrate-binding protein [K02012]
- afuB (BT9727_1214): ABC transporter, permease; possible iron transporter [K02011]
- iron/thiamine ABC transporter (BT9727_1573): possible Zn-dependent hydrolase (beta-lactamase superfamily) [K02011]
- BT9727_1213: ABC transporter, ATP-binding protein [K02010; EC 7.2.2.7]
- BT9727_1571: ABC transporter, ATP-binding protein [K02010; EC 7.2.2.7]
- potD (BT9727_1180): spermidine/putrescine ABC transporter, spermidine/putrescine-binding protein [K11069]
- potC (BT9727_1179): spermidine/putrescine ABC transporter, permease [K11070]
- potB (BT9727_1178): spermidine/putrescine ABC transporter, permease [K11071]
- potA (BT9727_1177): spermidine/putrescine ABC transporter, ATP-binding protein [K11072; EC 7.6.2.11]
- opuAC (BT9727_2550): glycine betaine-binding protein [K02002]
- opuAB (BT9727_2548): glycine betaine/L-proline ABC transporter, permease [K02001]
- opuAA (BT9727_2549): glycine betaine/L-proline ABC transporter, ATP-binding protein [K02000; EC 7.6.2.9]
- opuBB (BT9727_2064): glycine betaine/choline ABC transporter, ATP-binding protein [K05845, K05846]
- opuCA (BT9727_2063): glycine betaine ABC transporter, ATP-binding protein [K05847; EC 7.6.2.9]
- BT9727_3757: sugar ABC transporter, ATP-binding protein [K10112; EC 7.5.2.-]
- BT9727_3754: maltose-maltodextrin ABC-related solute binding protein [K15770]
- malC (BT9727_3753): maltosaccharide ABC transporter, permease [K15771]
- malD (BT9727_3752): maltosaccharide ABC transporter, permease [K15772]
- BT9727_3533: lipoprotein, Bmp family [K07335]
- BT9727_3531: ABC transporter, permease [K23535]
- BT9727_3530: ABC transporter, permease [K23536]
- BT9727_3532: ABC transporter, ATP-binding protein [K23537]
- rbsB (BT9727_0580): ribose ABC transporter, ribose-binding protein [K10439]
- rbsC (BT9727_0579): ribose ABC transporter, permease [K10440]
- rbsA (BT9727_0578): ribose ABC transporter, ATP-binding protein [K10441; EC 7.5.2.7]
- rbsD (BT9727_0577): ribose ABC transporter, permease [K06726; EC 5.4.99.62]
- BT9727_0480: probable glycerol-3-phosphate ABC transporter, glycerol-3-phosphate-binding protein [K05813]
- BT9727_0478: probable glycerol-3-phosphate ABC transporter, permease [K05814]
- BT9727_0479: probable glycerol-3-phosphate ABC transporter, permease [K05815]
- ABC transporter (BT9727_0477): probable glycerol-3-phosphate ABC transporter, ATP-binding protein [K05816; EC 7.6.2.10]
- pstS (BT9727_0625): phosphate ABC transporter, phosphate-binding protein [K02040]
- pstS (BT9727_4012): phosphate ABC transporter, phosphate-binding protein [K02040]
- pstC (BT9727_0626): phosphate ABC transporter, permease [K02037]
- pstC (BT9727_4011): phosphate ABC transporter, permease [K02037]
- pstA (BT9727_0627): phosphate ABC transporter, permease [K02038]
- pstA (BT9727_4010): phosphate ABC transporter, permease [K02038]
- pstB (BT9727_4009): phosphate ABC transporter, ATP-binding protein [K02036; EC 7.3.2.1]
- phnD (BT9727_3441): phosphonate ABC transporter, phosphate-binding protein [K02044]
- phnE (BT9727_3438): phosphonate ABC transporter, permease [K02042]
- phnE (BT9727_3439): phosphonate ABC transporter, permease [K02042]
- phnC (BT9727_3440): phosphonate ABC transporter, ATP-binding protein [K02041; EC 7.3.2.2]
- glnH (BT9727_0552): ABC transporter, substrate-binding protein; probable glutamine-binding protein [K10039]
- glnP (BT9727_0553): ABC transporter, permease; probable glutamine ABC transporter, permease [K10040]
- glnP (BT9727_0554): ABC transporter, permease; probable glutamine ABC transporter, permease [K10040]
- glnQ (BT9727_0551): ABC transporter, ATP-binding protein; probable glutamine ABC transporter, ATP-binding [K10041; EC 7.4.2.1]
- BT9727_0760: amino acid ABC transporter, amino acid-binding protein [K02424]
- BT9727_0761: amino acid ABC transporter, permease [K10009]
- BT9727_0762: amino acid ABC transporter, ATP-binding protein [K10010; EC 7.4.2.1]
- BT9727_3898: amino acid ABC transporter, amino acid-binding protein [K23059]
- BT9727_3897: amino acid ABC transporter, permease [K17077]
- BT9727_3896: amino acid ABC transporter, ATP-binding protein [K23060; EC 7.4.2.1]
- BT9727_1766: branched-chain amino acid ABC transporter, substrate-binding protein [K01999]
- livH (BT9727_1769): branched-chain amino acid ABC transporter, permease [K01997]
- livM (BT9727_1770): branched chain amino acid ABC transporter, permease [K01998]
- livG (BT9727_1767): branched-chain amino acid ABC transporter, ATP-binding protein [K01995]
- livF (BT9727_1768): branched-chain amino acid ABC transporter, ATP-binding protein [K01996]
- ABC transporter (BT9727_0283): probable NLPA lipoprotein [K02073]
- BT9727_4693: ABC transporter, substrate-binding protein [K02073]
- BT9727_4694: ABC transporter, substrate-binding protein [K02073]
- BT9727_0282: ABC transporter, permease [K02072]
- BT9727_4695: ABC transporter, permease [K02072]
- BT9727_0281: ABC transporter, ATP-binding protein [K02071]
- BT9727_4696: ABC transporter, ATP-binding protein [K02071]
- oppA (BT9727_0177): oligopeptide ABC transporter, oligopeptide-binding protein [K15580]
- oppA (BT9727_0182): bacterial extracellular solute-binding protein, family 5 (SBP_bac_5) [K15580]
- oppA (BT9727_1083): oligopeptide ABC transporter, oligopeptide-binding protein [K15580]
- oppA (BT9727_1709): oligopeptide ABC transporter, substrate-binding protein [K15580]
- oppA (BT9727_1856): oligopeptide ABC transporter, substrate-binding protein [K15580]
- oppA (BT9727_2608): oligopeptide ABC transporter, substrate-binding protein [K15580]
- oppA (BT9727_3340): oligopeptide ABC transporter, oligopeptide-binding protein [K15580]
- oppA (BT9727_3344): ABC transporter, substrate-binding protein [K15580]
- oppA (BT9727_3345): possible ABC transporter, substrate-binding protein [K15580]
- oppA (pBT9727_0055): oligopeptide ABC transporter, oligopeptide-binding protein [K15580]
- oppB (BT9727_1084): oligopeptide ABC transporter, permease [K15581]
- oppC (BT9727_1085): oligopeptide ABC transporter, permease [K15582]
- oppD (BT9727_1086): oligopeptide ABC transporter, ATP-binding protein [K15583]
- oppF (BT9727_1087): oligopeptide ABC transporter, ATP-binding protein [K10823]
- fhuD (BT9727_4264): iron compound ABC transporter, iron compound-binding protein [K23227]
- fhuB (BT9727_4265): iron compound ABC transporter, permease [K23228]
- znuA (BT9727_1851): high-affinity zinc uptake system periplasmic-binding protein [K09815]
- pXO1-130 like-protein (BT9727_2197): C-terminal of zinc-binding protein AdcA [K09815]
- znuB (BT9727_4020): ABC transporter, permease, family 3; possible zinc transporter [K09816]
- BT9727_4021: cation ABC transporter, ATP-binding protein [K09817; EC 7.2.2.20]
- bioY (BT9727_3381): bioY family protein [K03523]
- bioY (BT9727_4627): biotin synthesis BioY protein [K03523]
- ABC transporter (BT9727_0136): possible cobalt transport protein [K16785]
- cbiQ (BT9727_2425): ABC transporter, permease; cobalt transport protein [K16785]
- BT9727_3106: cobalt ABC transporter, permease [K16785]
- BT9727_0134: ABC transporter, ATP-binding protein [K16786; EC 7.-.-.-]
- BT9727_0135: ABC transporter, ATP-binding protein [K16787; EC 7.-.-.-]
- BT9727_2713: sugar ABC transporter, sugar-binding protein [K10555]
- BT9727_2715: sugar ABC transporter, permease [K10556]
- BT9727_2714: sugar ABC transporter, permease [K10557]
- BT9727_2716: sugar ABC transporter, ATP-binding protein [K10558]
- BT9727_3008: ABC transporter, permease [K09813]
- BT9727_3007: ABC transporter, ATP-binding protein [K09814; EC 7.6.2.-]
- bcrB (BT9727_0252): bacitracin ABC transporter, permease [K19310]
- bcrA (BT9727_0253): bacitracin ABC transporter, ATP-binding protein [K19309]
- BT9727_4556: ABC transporter, permease [K11632]
- BT9727_4564: ABC transporter, permease [K11632]
- BT9727_4557: ABC transporter, ATP-binding protein [K11631]
- BT9727_4565: ABC transporter, ATP-binding protein [K11631]
- mrsG (BT9727_0926): possible ABC transporter, permease; possible MrsG protein [K20460]
- mrsE (BT9727_0927): possible permease; possible MrsE protein [K20461]
- mrsF (BT9727_0925): probable ABC transporter, ATP-binding protein; probable MrsF protein [K20459]
- ftsX (BT9727_4863): cell division ABC transporter, permease [K09811]
- ftsE (BT9727_4864): cell division ABC transporter, ATP-binding protein [K09812]
- BT9727_3820: acetoin transport permease protein [K16919]
- BT9727_3818: ABC transporter, ATP-binding protein [K16921]
- BT9727_0758: multidrug ABC transporter, ATP-binding protein and permease [K18889]
- BT9727_3433: ABC transporter, ATP-binding and permease protein [K18889]
- BT9727_0759: multidrug resistance ABC transporter, ATP-binding protein and permease [K18890]
- BT9727_3432: ABC transporter, ATP-binding protein [K18890]
- BT9727_1789: multidrug resistance ABC transporter, ATP-binding and permease [K18104; EC 7.6.2.2]
- BT9727_2235: multidrug resistance ABC transporter, ATP-binding and permease [K18887]
- BT9727_2236: multidrug resistance ABC transporter, ATP-binding and permease [K18888]
- cydC (BT9727_1780): transport ATP-binding protein [K16012]
- cydD (BT9727_1779): ABC transporter, ATP-binding and permease [K16013]
- expZ (BT9727_2381): ABC transporter, ATP-binding protein [K18231]
- vba (BT9727_4858): probable MDR-type ABC transporter, ATP-binding protein [K18231]
- BT9727_2313: ABC transporter, ATP-binding protein [K19350]
